Target: CFAP46
Organism: Homo sapiens
Evidence: text mining, prediction, high-throughput screens or automatic expansion of pathway diagrams; not curated as such by hand
Identifier: Q8IYW2
Protein name: Cilia- and flagella-associated protein 46

Text-mined or predicted regulation:
Transcription factors without a cited paper, each regulates transcription of CFAP46: CBX2, CLOCK, HSF1, NR2F1, PRDM14, STAT3, TP63, ZNF143 [ReMap, DoRothEA confidence D]; CTCF, STAT1, TFAP2C, ZNF263 [PAZAR, ReMap, DoRothEA confidence B]; E2F1, EGR1, ETS1, FOXA1, FOXP1, HNF4A, MITF, SOX2 [PAZAR, DoRothEA confidence D]; ESR1 [HOCOMOCO, PAZAR, DoRothEA confidence C]

Intercellular roles and location: intracellular